# Vancomycin resistance - Algoriphagus halophytocola
KEGG pathway ahao01502
Organism: Algoriphagus halophytocola (Prokaryotes > Bacteria > Bacteroidota > Algoriphagus)
The steps and any description are KEGG's general ones. This genome's genes are matched to them by orthology.
Only part of this genome's gene assignments is listed here.
Class: Human Diseases > Drug resistance: antimicrobial

## Genes
- mraY (OM944_10350): phospho-N-acetylmuramoyl-pentapeptide-transferase [K01000; EC 2.7.8.13]
- alr (OM944_13500): alanine racemase [K01775; EC 5.1.1.1]
- alr (OM944_16640): alanine racemase [K01775; EC 5.1.1.1]
- OM944_10505: D-alanine--D-alanine ligase [K01921; EC 6.3.2.4]
- murG (OM944_10335): UDP-N-acetylglucosamine--N-acetylmuramyl-(pentapeptide) pyrophosphoryl-undecaprenol N-acetylglucosamine transferase [K02563; EC 2.4.1.227]
